# Valine, leucine and isoleucine degradation - Citrifermentans bemidjiense
KEGG pathway gbm00280
Organism: Citrifermentans bemidjiense (Prokaryotes > Bacteria > Thermodesulfobacteriota > Citrifermentans)
Derived from the reference map by orthology, which does not show that the pathway is active here.
Class: Metabolism > Amino acid metabolism

## Propanoyl-CoA metabolism, propanoyl-CoA => succinyl-CoA (module M00741, partly present)
1. Propanoyl-CoA => (S)-Methylmalonyl-CoA. Reaction R01859. No gene is listed for this step.
2. (S)-Methylmalonyl-CoA <=> (R)-Methylmalonyl-CoA. (R)-Methylmalonyl-CoA <=> (S)-Methylmalonyl-CoA (R02765, EC 5.1.99.1). Catalysed by methylmalonyl-CoA/ethylmalonyl-CoA epimerase: mceE (Gbem_0558).
3. (R)-Methylmalonyl-CoA <=> Succinyl-CoA (R00833, EC 5.4.99.2). Catalysed by methylmalonyl-CoA mutase, N-terminal domain: Gbem_0559; methylmalonyl-CoA mutase, C-terminal domain: Gbem_2691.

## Further reactions
  L-Leucine <=> 4-Methyl-2-oxopentanoate. L-Leucine + 2-Oxoglutarate <=> 4-Methyl-2-oxopentanoate + L-Glutamate (R01090, EC 2.6.1.42). Catalysed by branched-chain amino acid aminotransferase: ilvE (Gbem_0572).
  Enzyme N6-(dihydrolipoyl)lysine => Enzyme N6-(lipoyl)lysine. Enzyme N6-(dihydrolipoyl)lysine + NAD+ <=> Enzyme N6-(lipoyl)lysine + NADH + H+ (R07618, EC 1.8.1.4). Catalysed by dihydrolipoyl dehydrogenase: lpdA-1 (Gbem_0706).
  (S)-2-Methylbutanoyl-CoA => 2-Methylbut-2-enoyl-CoA. (S)-2-Methylbutanoyl-CoA + Acceptor <=> 2-Methylbut-2-enoyl-CoA + Reduced acceptor (R03172, EC 1.3.8.1). Catalysed by butyryl-CoA dehydrogenase: Gbem_2832.
  2-Methylacetoacetyl-CoA => Propanoyl-CoA + Acetyl-CoA. Propanoyl-CoA + Acetyl-CoA <=> CoA + 2-Methylacetoacetyl-CoA (R00927, EC 2.3.1.16). Catalysed by acetyl-CoA acyltransferase: Gbem_2127.
  Acetyl-CoA <=> Acetoacetyl-CoA. 2 Acetyl-CoA <=> CoA + Acetoacetyl-CoA (R00238, EC 2.3.1.16, 2.3.1.9). Catalysed by acetyl-CoA C-acetyltransferase: bamN (Gbem_1460), Gbem_2835, Gbem_3574; acetyl-CoA acyltransferase: Gbem_2127.
  2-Methylpropanoyl-CoA => 2-Methylprop-2-enoyl-CoA. 2-Methylpropanoyl-CoA + Acceptor <=> 2-Methylprop-2-enoyl-CoA + Reduced acceptor (R02661, EC 1.3.8.1). Catalysed by butyryl-CoA dehydrogenase: Gbem_2832.
  L-Valine <=> 3-Methyl-2-oxobutanoic acid. L-Valine + 2-Oxoglutarate <=> 3-Methyl-2-oxobutanoic acid + L-Glutamate (R01214, EC 2.6.1.42). Catalysed by branched-chain amino acid aminotransferase: ilvE.
  L-Isoleucine <=> (S)-3-Methyl-2-oxopentanoic acid. L-Isoleucine + 2-Oxoglutarate <=> (S)-3-Methyl-2-oxopentanoic acid + L-Glutamate (R02199, EC 2.6.1.42). Catalysed by branched-chain amino acid aminotransferase: ilvE.
